EMBL GEMs Mycoplasma agassizii ATCC 700616, a genome-scale metabolic model of Mycoplasma agassizii ATCC 700616: subsystems with one or two reactions
The model file names no subsystems; reactions are grouped by the subsystem or pathway that their identifiers have in BiGG, VMH, KEGG or MetaCyc, so a group may be only a fragment of its pathway.

1. D Glycerate 2 phosphate transport inout via proton symport
   H+ [extracellular space] + D-Glycerate 2-phosphate [extracellular space] ⇌ D-Glycerate 2-phosphate [cytosol] + H+ [cytosol]
Subsystem: 2PG transport

1. Acetyl-CoA C-acetyltransferase, EC 2.3.1.9
   2 Acetyl-CoA ⇌ Acetoacetyl-CoA + CoA  (cytosol)
Subsystem: Membrane Lipid Metabolism

1. Adenylate kinase (Inorganic triphosphate), EC 2.7.4.3
   AMP + Inorganic triphosphate ⇌ ADP + Diphosphate  (cytosol)
   Genes: WP_084232387.1
2. CTP synthase  NH3, EC 6.3.4.2
   ATP + Ammonium + UTP → ADP + CTP + 2 H+ + Phosphate  (cytosol)
   Genes: WP_084232100.1
Subsystem: Nucleotide Metabolism

1. Oxoglutarate dehydrogenase (dihydrolipoamide S-succinyltransferase), EC 2.3.1.61
   CoA + S Succinyldihydrolipoamide → Succinyl-CoA + Dihydrolipoamide  (cytosol)
2. Malate oxidase, EC 1.1.5.4
   L-Malate + O2 → Hydrogen peroxide + Oxaloacetate  (cytosol)
Subsystem: Citric Acid Cycle

1. Aldehyde dehydrogenase  formaldehyde  NAD, EC 1.2.1.46
   Formaldehyde + H2O + NAD+ → Formate + 2 H+ + NADH  (cytosol)
   Genes: WP_084232667.1
Subsystem: Redox Metabolism

1. S-adenosylmethione:2-demthylmenaquinone methyltransferase (menaquinone 8)
   2-Demethylmenaquinone 8 + S-Adenosyl-L-methionine + H+ → S-Adenosyl-L-homocysteine + Menaquinol 8  (cytosol)
Subsystem: Ubiquinone Biosynthesis

1. Arginine/ornithine antiporter
   Ornithine [cytosol] + L-Arginine [extracellular space] ⇌ L-Arginine [cytosol] + Ornithine [extracellular space]
Subsystem: ARG transport

1. Aspartate 4-decarboxylase, EC 4.1.1.12
   L-Aspartate + H+ → L-Alanine + CO2  (cytosol)
2. Serine-pyruvate aminotransferase, EC 2.6.1.51
   Pyruvate + L-Serine ⇌ L-Alanine + Hydroxypyruvate  (cytosol)
   Genes: WP_084232028.1
Subsystem: Alanine, aspartate and glutamate metabolism

1. L-allo-threonine dehydrogenase, EC 1.1.1.381
   L-Allo-threonine + NADP+ ⇌ L-2-Amino-3-oxobutanoate + H+ + NADPH  (cytosol)
Subsystem: Threonine and Lysine Metabolism

1. BC10 new
   2 H+ [cytosol] + 2 Ferricytochrome c-553 [cytosol] + Menaquinol 6 [cytosol] → 4 H+ [extracellular space] + Menaquinone 6 [cytosol] + 2 Ferrocytochrome c-553 [cytosol]
Subsystem: Respiratory chain

1. Benzoate CoA ligase, EC 6.2.1.25
   ATP + CoA + 4 H+ + Benzoate → AMP + Diphosphate + Benzoyl-CoA  (cytosol)
2. Benzoylsuccinyl-CoA thiolase
   CoA + 4 H+ + O-Succinylbenzoyl-CoA ⇌ Succinyl-CoA + Benzoyl-CoA  (cytosol)
Subsystem: Aromatic Compound degradation

1. Calcium transport via ABC system, EC 3.6.3.8
   ATP [cytosol] + H2O [cytosol] + Calcium [extracellular space] → ADP [cytosol] + Calcium [cytosol] + H+ [cytosol] + Phosphate [cytosol]
2. Thioredoxin reductase (NADPH), EC 1.8.1.9
   H+ + NADPH + Oxidized thioredoxin → NADP+ + Reduced thioredoxin  (cytosol)
   Genes: WP_084232147.1 or WP_084232191.1
Subsystem: Oxidative Phosphorylation

1. CCP, EC 1.11.1.5
   2 H+ + Hydrogen peroxide + 2 Ferrocytochrome c-553 → 2 H2O + 2 Ferricytochrome c-553  (cytosol)
Subsystem: ROS Detoxification

1. CDAPPA HP, EC 3.6.1.26
   H2O + CDP-Diacylglycerol Hp specific → CMP + 2 H+ + Phosphatidic acid Hp specific  (cytosol)
2. DASYN HP, EC 2.7.7.41
   CTP + H+ + Phosphatidic acid Hp specific ⇌ Diphosphate + CDP-Diacylglycerol Hp specific  (cytosol)
   Genes: WP_084231908.1
Subsystem: Glycerolipid Synthesis

1. CHOLINE-SULFATASE-RXN, EC 3.1.6.6
   H2O + Choline sulfate → Choline + H+ + Sulfate  (cytosol)
Subsystem: Alternate Carbon and Nitrogen source, Amines and Polyamines Metabolism

1. L-cysteine, EC 4.2.1.22
   Hydrogen sulfide + L-Serine → L-Cysteine + H2O  (cytosol)
Subsystem: Glycine, serine and threonine metabolism

1. Deoxyadenosine kinase, EC 2.7.1.76
   ATP + Deoxyadenosine → ADP + DAMP + H+  (cytosol)
   Genes: WP_084231998.1
Subsystem: Purine metabolism

1. Deoxyadenosine transport via diffusion (extracellular to periplasm)
   Deoxyadenosine [extracellular space] ⇌ Deoxyadenosine [periplasm]
Subsystem: Transport, Outer Membrane

1. DCMP deaminase, EC 3.5.4.12
   DCMP + H+ + H2O ⇌ DUMP + Ammonium  (cytosol)
   Genes: WP_084232411.1
2. Pyrimidine-nucleoside phosphorylase (cytosine), EC 2.4.2.2
   Cytosine + Alpha-D-Ribose 1-phosphate → Cytidine + Phosphate  (cytosol)
   Genes: WP_084232422.1
Subsystem: Pyrimidine metabolism

1. Dihydroxyacetone kinase, EC 2.7.1.29
   ATP + Dihydroxyacetone → ADP + Dihydroxyacetone phosphate + H+  (cytosol)
   Genes: WP_084232431.1
Subsystem: Glycerolipid metabolism

1. Dihydroneopterin aldolase
   Dihydroneopterin → Glycolaldehyde + 2 Amino 4 hydroxy 6 hydroxymethyl 7 8 dihydropteridine  (cytosol)
2. Dihydropteroate synthase
   4-Aminobenzoate + 2 Amino 4 hydroxy 6 hydroxymethyl 7 8 dihydropteridine → Dihydropteroate + H2O  (cytosol)
Subsystem: Folate biosynthesis

1. 6,7-dihydropteridine reductase, EC 1.5.1.34
   H+ + NADH + 6,7-Dihydrobiopterin → NAD+ + Tetrahydrobiopterin  (cytosol)
Subsystem: Tetrahydrobiopterin

1. 1-hydroxy-2-methyl-2-(E)-butenyl 4-diphosphate reductase (dmpp), EC 1.17.1.2
   H+ + 1-hydroxy-2-methyl-2-(E)-butenyl 4-diphosphate + NADPH → Dimethylallyl diphosphate + H2O + NADP+  (cytosol)
Subsystem: Terpenoid backbone biosynthesis

1. D Fructose 1 phosphate D glyceraldehyde 3 phosphate lyase, EC 4.1.2.13
   D-Fructose 1-phosphate ⇌ Dihydroxyacetone phosphate + D-Glyceraldehyde  (cytosol)
   Genes: WP_084231803.1
Subsystem: Fructose and mannose metabolism

1. FmnRD dependent monooxygenase  methanesulfonate
   Methanesulfonate + O2 + Flavin mononucleotide reduced → Formaldehyde + FMN + H+ + H2O + Sulfite  (cytosol)
Subsystem: Phosphate and sulfur

1. FMN reductase  NADPH dependent
   FMN + H+ + NADPH → NADP+ + Flavin mononucleotide reduced  (cytosol)
   Genes: WP_084232009.1
Subsystem: Membrane bioenergetics

1. Glutamate dehydrogenase (NAD), EC 1.4.1.3
   L-Glutamate + H2O + NAD+ ⇌ 2-Oxoglutarate + 2 H+ + NADH + Ammonia  (cytosol)
Subsystem: Nitrogen metabolism

1. Glycine hydroxymethyltransferase, reversible, EC 2.1.2.1
   L-Serine + 5,6,7,8-Tetrahydrofolate ⇌ Glycine + H2O + 5,10-Methylenetetrahydrofolate  (cytosol)
   Genes: WP_084232025.1
2. L-threonine dehydrogenase, EC 1.1.1.103
   NAD+ + L-Threonine → L-2-Amino-3-oxobutanoate + H+ + NADH  (cytosol)
Subsystem: Glycine and Serine Metabolism

1. Glutamate dehydrogenase (NADP), EC 1.4.1.4
   L-Glutamate + H2O + NADP+ ⇌ 2-Oxoglutarate + H+ + NADPH + Ammonium  (cytosol)
Subsystem: Glutamate metabolism

1. Glycolate oxidase, EC 1.1.3.15
   Glycolate + O2 → Glyoxylate + Hydrogen peroxide  (cytosol)
2. Serine-glyoxilate aminotransferase, EC 2.6.1.45
   Glyoxylate + L-Serine ⇌ Glycine + Hydroxypyruvate  (cytosol)
Subsystem: Glyoxylate and dicarboxylate metabolism

1. Alpha glucosidase, EC 3.2.1.20
   H2O + Maltose → 2 D-Glucose  (cytosol)
   Genes: WP_084231889.1
2. Maltose phosphorylase, EC 2.4.1.8
   Maltose + Phosphate → D-Glucose + Beta D Glucose 1 phosphate  (cytosol)
   Genes: WP_084231891.1
Subsystem: Starch and sucrose metabolism

1. 2C-methyl-D-erythritol 2,4 cyclodiphosphate dehydratase
   2-C-methyl-D-erythritol 2,4-cyclodiphosphate + H+ → 1-hydroxy-2-methyl-2-(E)-butenyl 4-diphosphate + H2O  (cytosol)
Subsystem: Polyprenyl Metabolism

1. Maltodextrin glucosidase  dextrin
   2 H2O + Dextrin → 2 D-Glucose  (cytosol)
   Genes: WP_084231889.1
2. B phosphoglucomutase, EC 5.4.2.6
   Beta D glucose 6 phosphate ⇌ Beta D Glucose 1 phosphate  (cytosol)
   Genes: WP_084231890.1
Subsystem: Carbohydrates and related molecules

1. 5,10-methylenetetrahydrofolate reductase (FADH2), EC 1.7.99.5
   FADH2 + H+ + 5,10-Methylenetetrahydrofolate → 5-Methyltetrahydrofolate + FAD  (cytosol)
Subsystem: Vitamins and Cofactor Biosynthesis

1. Nicotinate-mononucleotide adenylyltransferase, EC 6.3.5.1
   ATP + Deamino-NAD+ + L-Glutamine + H2O → AMP + L-Glutamate + H+ + NAD+ + Diphosphate  (cytosol)
   Genes: WP_084231829.1
2. Purine nucleoside phosphorylase, EC 2.4.2.1
   Phosphate + N Ribosylnicotinamide C11H15N2O5 ⇌ H+ + Nicotinamide + Alpha-D-Ribose 1-phosphate  (cytosol)
   Genes: WP_084232423.1
Subsystem: NAD Metabolism

1. Ammomnium proton dissociation
   H+ + Ammonia ⇌ Ammonium  (cytosol)
   Genes: none (spontaneous)
Subsystem: Other

1. Nucleoside-triphosphatase (ATP), EC 3.6.4.9
   ATP + H2O → ADP + H+ + Phosphate  (cytosol)
   Genes: WP_084232165.1 or WP_084232218.1 or WP_084232477.1
2. ATP maintenance requirement, EC 3.6.1.15, 3.6.1.3, 3.6.1.5
   ATP + H2O → ADP + H+ + Phosphate  (cytosol)
   Genes: none (spontaneous)
Subsystem: Biomass and maintenance functions

1. PAPSSH, EC 3.6.2.2
   H2O + 3'-Phosphoadenylyl sulfate → 2 H+ + Adenosine 3',5'-bisphosphate + Sulfate  (cytosol)
Subsystem: Sulfur metabolism

1. Pyruvate dehydrogenase (lipoamide), EC 1.2.4.1
   H+ + Pyruvate + Lipoamide → CO2 + S-Acetyldihydrolipoamide  (cytosol)
2. Pyruvate dehydrogenase (dihydrolipoamide) reversible, EC 2.3.1.12
   CoA + S-Acetyldihydrolipoamide ⇌ Acetyl-CoA + Dihydrolipoamide  (cytosol)
Subsystem: Gluconeogenesis

1. L-Phenylalanine,tetrahydrobiopterin:oxygen oxidoreductase (4-hydroxylating) Phenylalanine, tyrosine and tryptophan biosynthesis EC:1.14.16.1
   O2 + L-Phenylalanine + Tetrahydrobiopterin → H2O + L-Tyrosine + 6,7-Dihydrobiopterin  (cytosol)
Subsystem: Homogentisate Pathway

1. Pyridoxal-5-phosphate synthase
   Glyceraldehyde 3-phosphate + L-Glutamine + Alpha-D-Ribose 5-phosphate → L-Glutamate + H+ + 3 H2O + Phosphate + Pyridoxal 5'-phosphate  (cytosol)
Subsystem: Amino Acid Metabolism

1. Inorganic diphosphatase, EC 3.6.1.1
   H2O + Diphosphate → H+ + 2 Phosphate  (cytosol)
   Genes: WP_084231851.1
Subsystem: Anaplerotic Reactions

1. Phosphoribosylpyrophosphate synthetase, EC 2.7.6.1
   ATP + Alpha-D-Ribose 5-phosphate ⇌ AMP + H+ + 5-Phospho-alpha-D-ribose 1-diphosphate  (cytosol)
   Genes: WP_084232732.1
Subsystem: Histidine metabolism

1. Pullulane hydrolysis by alpha-1,6 pullulanase and ?
   399 H2O + Pullulan (n=1200 repeat units, alpha-1,4 and alph-1,6 bounds) → 400 Maltotriose  (extracellular space)
   Genes: WP_084232434.1
Subsystem: Starch metabolism

1. Raffinose hydrolyzing enzyme, EC 3.2.1.26
   H2O + Raffinose → D-Fructose + Melibiose  (cytosol)
   Genes: WP_084232730.1
Subsystem: Raffinose Metabolism

1. Sucrose transport in via ABC transport
   ATP [cytosol] + H2O [cytosol] + Sucrose [extracellular space] → ADP [cytosol] + H+ [cytosol] + Phosphate [cytosol] + Sucrose [cytosol]
Subsystem: SUC transport

1. L-allo-Threonine Aldolase, EC 4.1.2.5
   L-Allo-threonine → Acetaldehyde + Glycine  (cytosol)
   Genes: WP_084232025.1
2. Threonine aldolase, EC 4.1.2.5
   L-Threonine → Acetaldehyde + Glycine  (cytosol)
   Genes: WP_084232025.1
Subsystem: Glycine, serine, alanine, and threonine metabolism